A KEGG organism pathway
Organism: Afipia carboxidovorans OM4 (Prokaryotes > Bacteria > Alphaproteobacteria > Afipia)
The steps and any description are KEGG's general ones. This genome's genes are matched to them by orthology.

[Reaction sequence 1 (genes listed for only part of it)]
1) GTP => 2,5-Diamino-6-(5-phospho-D-ribosylamino)pyrimidin-4(3H)-one. GTP + 4 H2O <=> Formate + 2,5-Diamino-6-(5-phospho-D-ribosylamino)pyrimidin-4(3H)-one + 2 Orthophosphate (R00425, EC 3.5.4.25). Catalysed by 3,4-dihydroxy 2-butanone 4-phosphate synthase / GTP cyclohydrolase II: ribB (OCA4_c11620).
2) 2,5-Diamino-6-(5-phospho-D-ribosylamino)pyrimidin-4(3H)-one => 5-Amino-6-(5'-phosphoribosylamino)uracil. 2,5-Diamino-6-(5-phospho-D-ribosylamino)pyrimidin-4(3H)-one + H2O <=> 5-Amino-6-(5'-phosphoribosylamino)uracil + Ammonia (R03459, EC 3.5.4.26). Catalysed by diaminohydroxyphosphoribosylaminopyrimidine deaminase / 5-amino-6-(5-phosphoribosylamino)uracil reductase: ribD (OCA4_c21550).
3) 5-Amino-6-(5'-phosphoribosylamino)uracil => 5-Amino-6-(5'-phospho-D-ribitylamino)uracil. 5-Amino-6-(5'-phospho-D-ribitylamino)uracil + NADP+ <=> 5-Amino-6-(5'-phosphoribosylamino)uracil + NADPH + H+ (R03458, EC 1.1.1.193). Catalysed by diaminohydroxyphosphoribosylaminopyrimidine deaminase / 5-amino-6-(5-phosphoribosylamino)uracil reductase: ribD.
4) 5-Amino-6-(5'-phospho-D-ribitylamino)uracil => 5-Amino-6-(1-D-ribitylamino)uracil. Reaction R07280. No gene is listed for this step.
5) New starting compound: D-Ribulose 5-phosphate => L-3,4-Dihydroxybutan-2-one 4-phosphate. D-Ribulose 5-phosphate <=> L-3,4-Dihydroxybutan-2-one 4-phosphate + Formate (R07281, EC 4.1.99.12). Catalysed by 3,4-dihydroxy 2-butanone 4-phosphate synthase / GTP cyclohydrolase II: ribB.
6) 5-Amino-6-(1-D-ribitylamino)uracil + L-3,4-Dihydroxybutan-2-one 4-phosphate => 6,7-Dimethyl-8-(D-ribityl)lumazine. 5-Amino-6-(1-D-ribitylamino)uracil + L-3,4-Dihydroxybutan-2-one 4-phosphate <=> 6,7-Dimethyl-8-(D-ribityl)lumazine + 2 H2O + Orthophosphate (R04457, EC 2.5.1.78). Catalysed by 6,7-dimethyl-8-ribityllumazine synthase: ribH (OCA4_c21530).
7) 6,7-Dimethyl-8-(D-ribityl)lumazine => Riboflavin. 2 6,7-Dimethyl-8-(D-ribityl)lumazine <=> Riboflavin + 5-Amino-6-(1-D-ribitylamino)uracil (R00066, EC 2.5.1.9). Catalysed by riboflavin synthase: ribE (OCA4_c21540).
8) Riboflavin => FMN. ATP + Riboflavin <=> ADP + FMN (R00549, EC 2.7.1.26). Catalysed by riboflavin kinase / FMN adenylyltransferase: ribF (OCA4_c08800).
9) FMN => FAD. ATP + FMN <=> Diphosphate + FAD (R00161, EC 2.7.7.2). Catalysed by riboflavin kinase / FMN adenylyltransferase: ribF.

[Further reactions]
  Dimethylallyl phosphate + Reduced FMN => Prenylated FMNH2. Dimethylallyl phosphate + Reduced FMN <=> Prenylated FMNH2 + Orthophosphate (R11225, EC 2.5.1.129). Catalysed by flavin prenyltransferase: OCA4_c19970.

The pathway described above: Riboflavin metabolism - Afipia carboxidovorans OM4
KEGG pathway oco00740
Class: Metabolism > Metabolism of cofactors and vitamins
